Glutamate metabolism in Pelosinus fermentans JBW45
Subsystem of EMBL GEMs Pelosinus fermentans JBW45, a genome-scale metabolic model of Pelosinus fermentans JBW45. It holds 4 reactions and 6 genes.
The model file names no subsystems; reactions are grouped by the subsystem or pathway that their identifiers have in BiGG, VMH, KEGG or MetaCyc, so a group may be only a fragment of its pathway.

- L-Glutamine + H2O → L-Glutamate + Ammonium in the periplasm. Glutaminase (EC 6.3.5.5), encoded by WP_007955565.1 or WP_007959621.1.
- ATP + L-Glutamate + Ammonium → ADP + L-Glutamine + H+ + Phosphate in the cytosol. Glutamine synthetase (EC 6.3.1.2), encoded by WP_007955397.1 or WP_007955399.1.
- L-Glutamine + H2O → L-Glutamate + Ammonium in the cytosol. Glutaminase (EC 6.3.5.5), encoded by WP_007959621.1.
- 2-Oxoglutarate + L-Glutamine + H+ + NADPH → 2 L-Glutamate + NADP+ in the cytosol. Glutamate synthase (NADPH) (EC 1.4.1.13), encoded by WP_007952713.1 and WP_007954719.1.

Genes: WP_007955397.1, WP_007955399.1, WP_007959621.1, WP_007955565.1, WP_007952713.1, WP_007954719.1